Organism: Candidatus Nitrosotenuis cloacae SAT1, genome GCF_000955905.1 (Nitrososphaerota); 1 of 18 orthologous groups of one pathway present.

- VirB11, Type IV secretion system ATPase VirB11/Archaellum biosynthesis ATPase ArlI/FlaI (COG0630): SU86_RS04380 (WP_148550779.1, 549 aa), SU86_RS08575 (WP_048188766.1, 557 aa)
Not found in this genome: VirB1 (COG6031), VirB2 (COG3838), VirB3 (COG3702), VirB4 (COG3451), VirB5 (COG6032), VirB6 (COG3704), VirB7 (COG6033), VirB8 (COG3736), VirB9 (COG3504), VirB10 (COG2948), VirD2 (COG3843), VirD4 (COG3505), VirJ (COG3946), TraF (COG4959), TrbD (COG5268), TrbF (COG3701), TrbL (COG3846)

Pathway or system: Type IV secretion system.
